A KEGG organism pathway
Organism: Tetrapisispora phaffii (Eukaryotes > Fungi > Ascomycetes > Saccharomycetes)
Projected from a reference pathway through KEGG orthologs, so not all of it need apply to this organism.

[Reactions]
1D-myo-Inositol 3-phosphate => myo-Inositol. 1D-myo-Inositol 3-phosphate + H2O <=> myo-Inositol + Orthophosphate (R01187, EC 3.1.3.25). Catalysed by myo-inositol-1(or 4)-monophosphatase: TPHA0D01720 (TPHA_0D01720), TPHA0E02190 (TPHA_0E02190).
myo-Inositol + CDP-diacylglycerol => 1-Phosphatidyl-D-myo-inositol. CDP-diacylglycerol + myo-Inositol <=> CMP + 1-Phosphatidyl-D-myo-inositol (R01802, EC 2.7.8.11). Catalysed by CDP-diacylglycerol--inositol 3-phosphatidyltransferase: TPHA0D02940 (TPHA_0D02940), TPHA0D03985 (TPHA_0D03985).
1-Phosphatidyl-D-myo-inositol => 1,2-Diacyl-sn-glycerol + Inositol 1-phosphate. 1-Phosphatidyl-D-myo-inositol + H2O <=> Inositol 1-phosphate + 1,2-Diacyl-sn-glycerol (R03332, EC 3.1.4.11). Catalysed by phosphatidylinositol phospholipase C, delta: TPHA0J00210 (TPHA_0J00210).
Inositol 1-phosphate => myo-Inositol. Inositol 1-phosphate + H2O <=> myo-Inositol + Orthophosphate (R01185, EC 3.1.3.25). Catalysed by myo-inositol-1(or 4)-monophosphatase: TPHA0D01720, TPHA0E02190.
Phosphatidate => CDP-diacylglycerol. CTP + Phosphatidate <=> Diphosphate + CDP-diacylglycerol (R01799, EC 2.7.7.41). Catalysed by phosphatidate cytidylyltransferase: TPHA0A04160 (TPHA_0A04160).
1-Phosphatidyl-D-myo-inositol => 1-Phosphatidyl-1D-myo-inositol 4-phosphate. ATP + 1-Phosphatidyl-D-myo-inositol <=> ADP + 1-Phosphatidyl-1D-myo-inositol 4-phosphate (R03361, EC 2.7.1.67). Catalysed by phosphatidylinositol 4-kinase A: TPHA0F00400 (TPHA_0F00400); phosphatidylinositol 4-kinase B: TPHA0B04460 (TPHA_0B04460).
1-Phosphatidyl-1D-myo-inositol 4-phosphate => 1-Phosphatidyl-D-myo-inositol 4,5-bisphosphate. ATP + 1-Phosphatidyl-1D-myo-inositol 4-phosphate <=> ADP + 1-Phosphatidyl-D-myo-inositol 4,5-bisphosphate (R03469, EC 2.7.1.68). Catalysed by 1-phosphatidylinositol-4-phosphate 5-kinase: TPHA0L01040 (TPHA_0L01040).
1-Phosphatidyl-D-myo-inositol 4,5-bisphosphate => D-myo-Inositol 1,4,5-trisphosphate + 1,2-Diacyl-sn-glycerol. 1-Phosphatidyl-D-myo-inositol 4,5-bisphosphate + H2O <=> D-myo-Inositol 1,4,5-trisphosphate + 1,2-Diacyl-sn-glycerol (R03435, EC 3.1.4.11). Catalysed by phosphatidylinositol phospholipase C, delta: TPHA0J00210.
myo-Inositol 4-phosphate => myo-Inositol. myo-Inositol 4-phosphate + H2O <=> myo-Inositol + Orthophosphate (R01186, EC 3.1.3.25). Catalysed by myo-inositol-1(or 4)-monophosphatase: TPHA0D01720, TPHA0E02190.
1D-myo-Inositol 1,3,4,6-tetrakisphosphate => 1D-myo-Inositol 1,3,4,5,6-pentakisphosphate. ATP + 1D-myo-Inositol 1,3,4,6-tetrakisphosphate <=> ADP + 1D-myo-Inositol 1,3,4,5,6-pentakisphosphate (R03478, EC 2.7.1.140). Catalysed by inositol-polyphosphate multikinase: TPHA0C02470 (TPHA_0C02470).
1D-myo-Inositol 1,3,4,5,6-pentakisphosphate => Phytic acid. Phytic acid + ADP <=> 1D-myo-Inositol 1,3,4,5,6-pentakisphosphate + ATP (R05202, EC 2.7.1.158). Catalysed by inositol-pentakisphosphate 2-kinase: TPHA0D02010 (TPHA_0D02010).
Phytic acid => 1-Diphosinositol pentakisphosphate. ATP + Phytic acid <=> ADP + 1-Diphosinositol pentakisphosphate (R05799, EC 2.7.4.24). Catalysed by inositol-hexakisphosphate/diphosphoinositol-pentakisphosphate 1-kinase: TPHA0B02070 (TPHA_0B02070).
1-Diphosinositol pentakisphosphate => 1D-myo-Inositol 1,5-bis(diphosphate) 2,3,4,6-tetrakisphosphate. ATP + 1-Diphosinositol pentakisphosphate <=> ADP + 1D-myo-Inositol 1,5-bis(diphosphate) 2,3,4,6-tetrakisphosphate (R10548, EC 2.7.4.21). Catalysed by inositol-hexakisphosphate 5-kinase: TPHA0A04130 (TPHA_0A04130).
Phytic acid => 5-PP-InsP5. ATP + Phytic acid <=> ADP + 5-PP-InsP5 (R09087, EC 2.7.4.21). Catalysed by inositol-hexakisphosphate 5-kinase: TPHA0A04130.
5-PP-InsP5 => 1D-myo-Inositol 1,5-bis(diphosphate) 2,3,4,6-tetrakisphosphate. ATP + 5-PP-InsP5 <=> ADP + 1D-myo-Inositol 1,5-bis(diphosphate) 2,3,4,6-tetrakisphosphate (R08964, EC 2.7.4.24). Catalysed by inositol-hexakisphosphate/diphosphoinositol-pentakisphosphate 1-kinase: TPHA0B02070.
1D-myo-Inositol 1,3,4,5-tetrakisphosphate => 1D-myo-Inositol 1,3,4,5,6-pentakisphosphate. ATP + 1D-myo-Inositol 1,3,4,5-tetrakisphosphate <=> ADP + 1D-myo-Inositol 1,3,4,5,6-pentakisphosphate (R10953, EC 2.7.1.151). Catalysed by inositol-polyphosphate multikinase: TPHA0C02470.
D-myo-Inositol 1,4,5-trisphosphate => 1D-myo-Inositol 1,4,5,6-tetrakisphosphate. ATP + D-myo-Inositol 1,4,5-trisphosphate <=> ADP + 1D-myo-Inositol 1,4,5,6-tetrakisphosphate (R05800, EC 2.7.1.151). Catalysed by inositol-polyphosphate multikinase: TPHA0C02470.
1D-myo-Inositol 1,4,5,6-tetrakisphosphate => 1D-myo-Inositol 1,3,4,5,6-pentakisphosphate. ATP + 1D-myo-Inositol 1,4,5,6-tetrakisphosphate <=> ADP + 1D-myo-Inositol 1,3,4,5,6-pentakisphosphate (R05801, EC 2.7.1.151). Catalysed by inositol-polyphosphate multikinase: TPHA0C02470.
1-Phosphatidyl-D-myo-inositol 4,5-bisphosphate => 1-Phosphatidyl-1D-myo-inositol 4-phosphate. 1-Phosphatidyl-D-myo-inositol 4,5-bisphosphate + H2O <=> 1-Phosphatidyl-1D-myo-inositol 4-phosphate + Orthophosphate (R04404, EC 3.1.3.36). Catalysed by synaptojanin: TPHA0B02960 (TPHA_0B02960), TPHA0F01750 (TPHA_0F01750), TPHA0L00740 (TPHA_0L00740).
1-Phosphatidyl-1D-myo-inositol 3-phosphate => 1-Phosphatidyl-D-myo-inositol. 1-Phosphatidyl-1D-myo-inositol 3-phosphate + H2O <=> 1-Phosphatidyl-D-myo-inositol + Orthophosphate (R03363, EC 3.1.3.67). Catalysed by phosphatidylinositol-3,4,5-trisphosphate 3-phosphatase and dual-specificity protein phosphatase PTEN: TPHA0F01890 (TPHA_0F01890).
1-Phosphatidyl-D-myo-inositol => 1-Phosphatidyl-1D-myo-inositol 3-phosphate. ATP + 1-Phosphatidyl-D-myo-inositol <=> ADP + 1-Phosphatidyl-1D-myo-inositol 3-phosphate (R03362, EC 2.7.1.137). Catalysed by phosphatidylinositol 3-kinase: TPHA0C02310 (TPHA_0C02310).
1-Phosphatidyl-1D-myo-inositol 3-phosphate => 1-Phosphatidyl-1D-myo-inositol 3,5-bisphosphate. ATP + 1-Phosphatidyl-1D-myo-inositol 3-phosphate <=> ADP + 1-Phosphatidyl-1D-myo-inositol 3,5-bisphosphate (R05802, EC 2.7.1.150). Catalysed by 1-phosphatidylinositol-3-phosphate 5-kinase: TPHA0A02260 (TPHA_0A02260).
1-Phosphatidyl-1D-myo-inositol 3,5-bisphosphate => 1-Phosphatidyl-1D-myo-inositol 5-phosphate. 1-Phosphatidyl-1D-myo-inositol 3,5-bisphosphate + H2O <=> 1-Phosphatidyl-1D-myo-inositol 5-phosphate + Orthophosphate (R10928, EC 3.1.3.95). Catalysed by myotubularin-related protein 6/7/8: TPHA0I02940 (TPHA_0I02940).
Phosphatidylinositol-3,4,5-trisphosphate => 1-Phosphatidyl-D-myo-inositol 4,5-bisphosphate. Phosphatidylinositol-3,4,5-trisphosphate + H2O <=> 1-Phosphatidyl-D-myo-inositol 4,5-bisphosphate + Orthophosphate (R04513, EC 3.1.3.67). Catalysed by phosphatidylinositol-3,4,5-trisphosphate 3-phosphatase and dual-specificity protein phosphatase PTEN: TPHA0F01890.
Phosphatidylinositol-3,4,5-trisphosphate => 1-Phosphatidyl-1D-myo-inositol 3,4-bisphosphate. Phosphatidylinositol-3,4,5-trisphosphate + H2O <=> 1-Phosphatidyl-1D-myo-inositol 3,4-bisphosphate + Orthophosphate (R09827, EC 3.1.3.36). Catalysed by synaptojanin: TPHA0B02960, TPHA0F01750, TPHA0L00740.
1-Phosphatidyl-1D-myo-inositol 4-phosphate => 1,2-Diacyl-sn-glycerol + 1D-myo-Inositol 1,4-bisphosphate. 1-Phosphatidyl-1D-myo-inositol 4-phosphate + H2O <=> 1D-myo-Inositol 1,4-bisphosphate + 1,2-Diacyl-sn-glycerol (R10952, EC 3.1.4.11). Catalysed by phosphatidylinositol phospholipase C, delta: TPHA0J00210.
1-Phosphatidyl-1D-myo-inositol 4-phosphate => 1-Phosphatidyl-D-myo-inositol. 1-Phosphatidyl-1D-myo-inositol 4-phosphate + H2O <=> 1-Phosphatidyl-D-myo-inositol + Orthophosphate (R11680, EC 3.1.3.-). Catalysed by phosphatidylinositol 4-phosphatase: TPHA0F03640 (TPHA_0F03640).
1-Phosphatidyl-D-myo-inositol => 1-Phosphatidyl-1D-myo-inositol 5-phosphate. ATP + 1-Phosphatidyl-D-myo-inositol <=> ADP + 1-Phosphatidyl-1D-myo-inositol 5-phosphate (R10951, EC 2.7.1.150). Catalysed by 1-phosphatidylinositol-3-phosphate 5-kinase: TPHA0A02260.

[Other genes on the map]
TPHA0B01520 (TPHA_0B01520): hypothetical protein [K02677; EC 2.7.11.13]
TPHA0G00250 (TPHA_0G00250): hypothetical protein [K02183]
TPHA0M01580 (TPHA_0M01580): hypothetical protein [K02183]

The pathway described above: Phosphatidylinositol signaling system - Tetrapisispora phaffii
KEGG pathway tpf04070
Class: Environmental Information Processing > Signal transduction
